Citric Acid Cycle in Dyadobacter koreensis DSM 19938
Subsystem of EMBL GEMs Dyadobacter koreensis DSM 19938, a genome-scale metabolic model of Dyadobacter koreensis DSM 19938. It holds 13 reactions and 16 genes.
The model file names no subsystems; reactions are grouped by the subsystem or pathway that their identifiers have in BiGG, VMH, KEGG or MetaCyc, so a group may be only a fragment of its pathway.

reaction | equation | compartment | EC | gene rule | PMID
Oxoglutarate dehydrogenase (dihydrolipoamide S-succinyltransferase) | CoA + S Succinyldihydrolipoamide => Succinyl-CoA + Dihydrolipoamide | cytosol | 2.3.1.61 | WP_090338239.1 or WP_090341666.1 | -
Succinyl-CoA synthetase (ADP-forming) | ATP + CoA + Succinate <=> ADP + Phosphate + Succinyl-CoA | cytosol | 6.2.1.5 | WP_090333631.1 and WP_090339224.1 | -
Fumarase | Fumarate + H2O <=> L-Malate | cytosol | 4.2.1.2 | WP_090333403.1 | -
Malate dehydrogenase | L-Malate + NAD+ <=> H+ + NADH + Oxaloacetate | cytosol | 1.1.1.37 | WP_090335150.1 or WP_090341376.1 | -
Citrate synthase | Acetyl-CoA + H2O + Oxaloacetate => Citrate + CoA + H+ | cytosol | 2.3.3.3 | WP_090338263.1 | -
Aconitase | Citrate <=> Isocitrate | cytosol | 4.2.1.3 | WP_090335365.1 or WP_090338065.1 or WP_090338066.1 | -
Aconitase (half-reaction B, Isocitrate hydro-lyase) | Cis-Aconitate + H2O <=> Isocitrate | cytosol | 4.2.1.3 | WP_090335365.1 or WP_090338065.1 | -
Isocitrate dehydrogenase (NADP) | Isocitrate + NADP+ <=> 2-Oxoglutarate + CO2 + NADPH | cytosol | 1.1.1.42 | WP_090340717.1 | -
2-Oxogluterate dehydrogenase | 2-Oxoglutarate + CoA + NAD+ => CO2 + NADH + Succinyl-CoA | cytosol | 2.3.1.61 | WP_090341592.1 and WP_090341664.1 and WP_090341666.1 | -
2 oxoglutarate decarboxylase | 2-Oxoglutarate + H+ => CO2 + Succinic semialdehyde | cytosol | 4.1.1.71 | WP_090335672.1 or WP_090341664.1 | -
Aconitase (half-reaction A, Citrate hydro-lyase) | Citrate <=> Cis-Aconitate + H2O | cytosol | 4.2.1.3 | WP_090335365.1 or WP_090338065.1 | -
Malate dehydrogenase (ubiquinone 8 as acceptor) | L-Malate + Ubiquinone-8 => Oxaloacetate + Ubiquinol-8 | cytosol | - | WP_090332956.1 | -
Malate dehydrogenase (menaquinone 8 as acceptor) | L-Malate + Menaquinone 8 => Menaquinol 8 + Oxaloacetate | cytosol | - | WP_090332956.1 | -

Genes: WP_090335365.1, WP_090338065.1, WP_090338066.1, WP_090338239.1, WP_090341666.1, WP_090341592.1, WP_090341664.1, WP_090338263.1, WP_090333403.1, WP_090340717.1, WP_090335150.1, WP_090341376.1, WP_090332956.1, WP_090335672.1, WP_090333631.1, WP_090339224.1